Pathway: C5-Branched dibasic acid metabolism - Glutamicibacter protophormiae
KEGG pathway gpr00660
Organism: Glutamicibacter protophormiae (Prokaryotes > Bacteria > Actinomycetota > Glutamicibacter)
Genes are placed on KEGG's reference pathway by orthology. The organism may not use every step.
Only part of this genome's gene assignments is listed here.
Class: Metabolism > Carbohydrate metabolism

## Isoleucine biosynthesis, pyruvate => 2-oxobutanoate (module M00535, partly present)
1. Pyruvate => (R)-2-Methylmalate. Reaction R07399.
2. (R)-2-Methylmalate <=> 2-Methylmaleate. (R)-2-Methylmalate <=> 2-Methylmaleate + H2O (R03896, EC 4.2.1.35). Catalysed by 3-isopropylmalate/(R)-2-methylmalate dehydratase large subunit: leuC (JQN66_07430); 3-isopropylmalate/(R)-2-methylmalate dehydratase small subunit: leuD (JQN66_07435).
3. 2-Methylmaleate <=> D-erythro-3-Methylmalate. 2-Methylmaleate + H2O <=> D-erythro-3-Methylmalate (R03898, EC 4.2.1.35). Catalysed by 3-isopropylmalate/(R)-2-methylmalate dehydratase large subunit: leuC; 3-isopropylmalate/(R)-2-methylmalate dehydratase small subunit: leuD.
4. D-erythro-3-Methylmalate <=> 2-Oxobutanoate. 2-Oxobutanoate + CO2 + NADH + H+ <=> D-erythro-3-Methylmalate + NAD+ (R00994, EC 1.1.1.85). Catalysed by 3-isopropylmalate dehydrogenase: JQN66_07365.

## Further reactions
* Pyruvate => (S)-2-Acetolactate. (S)-2-Acetolactate + CO2 <=> 2 Pyruvate (R00226, EC 2.2.1.6). Catalysed by acetolactate synthase I/II/III large subunit: JQN66_01235, JQN66_03205, JQN66_07105; acetolactate synthase I/III small subunit: ilvN (JQN66_07110).
* Itaconate <=> Itaconyl-CoA. ATP + Itaconate + CoA <=> ADP + Orthophosphate + Itaconyl-CoA (R02404, EC 6.2.1.5). Catalysed by succinyl-CoA synthetase alpha subunit: sucD (JQN66_03140); succinyl-CoA synthetase beta subunit: sucC (JQN66_03135).
